One subsystem of 343874.12 (emmamglass/ProbioticsAndWomensHealth), a genome-scale metabolic model of Empedobacter falsenii: 15 reactions and 14 genes.
The model file names no subsystems; reactions are grouped by the subsystem or pathway that their identifiers have in BiGG, VMH, KEGG or MetaCyc, so a group may be only a fragment of its pathway.
Gene identifiers with a prefix, such as cil:EG358_11005, appear to be sequence matches in KEGG and can belong to other species.

- H2O + GTP -> 8-amino-2,12,12-trihydroxy-4,4a,5a,6,9,10,11,11a,12,12a-decahydro-[1,3,2]dioxaphosphinino[4',5':5,6]pyrano[3,2-g]pteridine 2-oxide + PPi + H+ in the cytosol. Molybdenum Cofactor Biosynthesis Protein 1 (EC 4.1.99.18), encoded by cil:EG358_11005 or falb:HYN59_04910.
- L-Glutamine + Chorismate <-> L-Glutamate + ADC in the cytosol. Aminodeoxychorismate Synthase (EC 2.6.1.85), encoded by efal:FH779_15760.
- Dihydropteroate + ATP + L-Glutamate -> ADP + Phosphate + H+ + Dihydrofolate in the cytosol. 7,8-dihydrofolate synthetase (EC 6.3.2.12, 6.3.2.17), encoded by efal:FH779_14950.
- ADC -> ABEE + Pyruvate + H+ in the cytosol. Aminodeoxychorismate Lyase (EC 4.1.3.38), encoded by efal:FH779_15755.
- ABEE + 2-Amino-4-hydroxy-6-hydroxymethyl-7-8-dihydropteridinediphosphate -> PPi + Dihydropteroate in the cytosol. (2-amino-4-hydroxy-7,8-dihydropteridin-6-yl)methyl-diphosphate:4-aminobenzoate 2-amino-4-hydroxydihydropteridine-6-methenyltransferase (EC 2.5.1.15), encoded by efal:FH779_02570.
- ABEE + 6-hydroxymethyl dihydropterin <-> H2O + Dihydropteroate in the cytosol. 2-Amino-4-hydroxy-6-hydroxymethyl-7,8-dihydropteridine:4- (EC 2.5.1.15), encoded by efal:FH779_02570.
- H2O + GTP -> Formamidopyrimidine nucleoside triphosphate + H+ in the cytosol. Gtp 8,9-Hydrolase (EC 3.5.4.16), encoded by gsa:FOC50_08435 or efal:FH779_15065.
- H2O + Formamidopyrimidine nucleoside triphosphate <-> 2,5-Diaminopyrimidine nucleoside triphosphate + Formate + H+ in the cytosol. Formamidopyrimidine Nucleoside Triphosphate Amidohydrolase (EC 3.5.4.16), encoded by gsa:FOC50_08435 or efal:FH779_15065.
- 2,5-Diaminopyrimidine nucleoside triphosphate <-> 2,5-Diamino-6-(5'-triphosphoryl-3',4'-trihydroxy-2'-oxopentyl)- amino-4-oxopyrimidine in the cytosol. 2,5-Diaminopyrimidine Nucleoside Triphosphate Mutase (EC 3.5.4.16), encoded by gsa:FOC50_08435 or efal:FH779_15065.
- 2,5-Diamino-6-(5'-triphosphoryl-3',4'-trihydroxy-2'-oxopentyl)- amino-4-oxopyrimidine -> H2O + 7,8-Dihydroneopterin 3'-triphosphate in the cytosol. 2-Amino-4-Hydroxy-6-(Erythro-1,2,3-Trihydroxypropyl) Dihydropteridine Triphosphate Hydrolase (EC 3.5.4.16), encoded by gsa:FOC50_08435 or efal:FH779_15065.
- 7,8-Dihydroneopterin 3'-triphosphate <-> Triphosphate + 6-Pyruvoyltetrahydropterin in the cytosol. 2-Amino-4-Hydroxy-6-(Erythro-1,2,3-Trihydroxypropyl) Dihydropteridine Triphosphate Lyase (EC 4.2.3.12), encoded by efal:FH779_13355 or efal:FH779_17160.
- H2O + 7,8-Dihydroneopterin 3'-triphosphate <-> 2-amino-4-oxo-3,4,5,6,7,8-hexahydropteridine-6-carboxylate + Acetaldehyde + H+ + Triphosphate in the cytosol. 7,8-Dihydroneopterin 3'-Triphosphate Acetaldehyde-Lyase (6-Carboxy-5,6,7,8-Tetrahydropterin And Triphosphate-Forming) (EC 4.1.2.50), encoded by efal:FH779_13355 or efal:FH779_17160.
- 3 H2O + 7,8-Dihydroneopterin 3'-triphosphate -> 3 Phosphate + 2 H+ + Dihydroneopterin in the cytosol. 2-Amino-4-Hydroxy-6-(Erythro-1,2,3-Trihydroxypropyl) Dihydropteridine Triphosphate Phosphohydrolase (Alkaline Optimum) (EC 3.1.3.1), encoded by llm:llmg_1854 or efal:FH779_08350.
- Dihydroneopterin <-> Glycolaldehyde + 6-hydroxymethyl dihydropterin in the cytosol. Dihydroneopterin Aldolase (EC 4.1.2.25), encoded by efal:FH779_00615.
- 6-hydroxymethyl dihydropterin + ATP <-> 2-Amino-4-hydroxy-6-hydroxymethyl-7-8-dihydropteridinediphosphate + AMP + 2 H+ in the cytosol. 2-amino-4-hydroxy-6-hydroxymethyldihydropteridine diphosphokinase (EC 2.7.6.3), encoded by efal:FH779_13010.

Genes: efal:FH779_15755, efal:FH779_13355, efal:FH779_17160, cil:EG358_11005, falb:HYN59_04910, efal:FH779_15760, efal:FH779_13010, efal:FH779_00615, gsa:FOC50_08435, efal:FH779_15065, efal:FH779_14950, efal:FH779_02570, llm:llmg_1854, efal:FH779_08350

Subsystem: Folate biosynthesis